# Phytohormone action > abscisic acid > biosynthesis > xanthoxin oxidase molybdopterin sulfurase (ABA3)

Organism: Lupinus albus
Source: MapMan bin assignment (PLAZA 5.0)

Genes assigned to this bin (1):
- Lalb_Chr01g0008201

Identifier: 11.1.1.6
Parent bin: Phytohormone action > abscisic acid > biosynthesis
